N-acetylmuramate degradation in Thermoflavifilum aggregans

Class: Amino-sugar metabolism. Proteins placed by automatic annotation (unreviewed entries).

Member: N-acetylmuramic acid 6-phosphate etherase (EC 4.2.1.126). Genes: murQ (BXY57_0875, A0A2M9CTU0)
  N-acetyl-D-muramate 6-phosphate + H2O = N-acetyl-D-glucosamine 6-phosphate + (R)-lactate [RHEA:26410]
